MapMan bin: DNA damage response > homologous recombination repair (HR) > BRCC DNA-damage response complex > component RAD51
Species: Beta vulgaris
Database: MapMan bin assignment (PLAZA 5.0)
Identifier: 14.3.2.4
Parent bin: DNA damage response > homologous recombination repair (HR) > BRCC DNA-damage response complex

Genes assigned to this bin (1):
- EL10Ac8g18958
